L-threonine degradation via oxydo-reductase pathway in Sphingomonas horti

Class: Amino-acid degradation. Proteins placed by automatic annotation (unreviewed entries).

Sub-pathway: glycine from L-threonine
Step 2 of 2: glycine C-acetyltransferase (EC 2.3.1.29). Genes: kbl (GON01_02285, A0A6I4IXB2)
  glycine + acetyl-CoA = (2S)-2-amino-3-oxobutanoate + CoA [RHEA:20736]
